A KEGG organism pathway
Organism: Acidovorax radicis (Prokaryotes > Bacteria > Betaproteobacteria > Acidovorax)
Genes are placed on KEGG's reference pathway by orthology. The organism may not use every step.

## Genes
* mfd (KI609_14685): transcription-repair coupling factor [K03723; EC 5.6.2.4]
* uvrA (KI609_19650): excinuclease ABC subunit UvrA [K03701]
* uvrA (KI609_22345): excinuclease ABC subunit UvrA [K03701]
* uvrB (KI609_12645): excinuclease ABC subunit UvrB [K03702]
* uvrC (KI609_14580): excinuclease ABC subunit UvrC [K03703]
* KI609_02255: ATP-dependent helicase [K03657; EC 5.6.2.4]
* KI609_06460: UvrD-helicase domain-containing protein [K03657; EC 5.6.2.4]
* KI609_19410: ATP-dependent helicase [K03657; EC 5.6.2.4]
* polA (KI609_06565): DNA polymerase I [K02335; EC 2.7.7.7]
* ligA (KI609_11610): NAD-dependent DNA ligase LigA [K01972; EC 6.5.1.2]
* KI609_13630: ATP-dependent DNA helicase [K10844; EC 5.6.2.3]

The pathway described above: Nucleotide excision repair - Acidovorax radicis
KEGG pathway arad03420
Class: Genetic Information Processing > Replication and repair

Nucleotide excision repair (NER) is a mechanism to recognize and repair bulky DNA damage caused by compounds, environmental carcinogens, and exposure to UV-light. In humans hereditary defects in the NER pathway are linked to at least three diseases: xeroderma pigmentosum (XP), Cockayne syndrome (CS), and trichothiodystrophy (TTD). The repair of damaged DNA involves at least 30 polypeptides within two different sub-pathways of NER known as transcription-coupled repair (TCR-NER) and global genome repair (GGR-NER). TCR refers to the expedited repair of lesions located in the actively transcribed strand of genes by RNA polymerase II (RNAP II). In GGR-NER the first step of damage recognition involves XPC-hHR23B complex together with XPE complex (in prokaryotes, uvrAB complex). The following steps of GGR-NER and TCR-NER are similar.
